Glutathione biosynthesis in Lepidothrix coronata

Class: Sulfur metabolism. Proteins placed by automatic annotation (unreviewed entries).

Sub-pathway: glutathione from L-cysteine and L-glutamate
Step 1 of 2: glutamate--cysteine ligase (EC 6.3.2.2). Genes: GCLC (A0A6J0H607)
  L-cysteine + L-glutamate + ATP = gamma-L-glutamyl-L-cysteine + ADP + phosphate + H(+) [RHEA:13285]

Not placed at a step:
Other members. Genes: GCLM (A0A6J0IV87)
